A KEGG organism pathway
Organism: Streptomyces davaonensis (Prokaryotes > Bacteria > Actinomycetota > Streptomyces)
Genes are placed on KEGG's reference pathway by orthology. The organism may not use every step.

Interactions and regulation (reference wiring, genes placed by orthology):
* Key: -> activation, -| inhibition, => induced expression, =| repressed expression, --- binding, -+- dissociation, ..> indirect effect, -/- lost interaction, ... state change.
* iscS1/iscS3/BN159_6278 [iscS] -> sseA/cysA3
* iscS1/iscS3/BN159_6278 [iscS] -> BN159_4298 [tusA]
* BN159_4886 [moaD]/BN159_5377 [moaD]/BN159_4797 [moaD] --- moeZ/BN159_3321 [moeB]
* BN159_4886 [moaD]/BN159_5377 [moaD]/BN159_4797 [moaD] -> moaE
* iscS1/iscS3/BN159_6278 [iscS] -> moeZ/BN159_3321 [moeB]

Genes:
* iscS1 (BN159_2917): putative cysteine desulfurase [K04487; EC 2.8.1.7]
* iscS3 (BN159_4297): Cysteine desulfurase [K04487; EC 2.8.1.7]
* BN159_6278: pyridoxalphosphate dependent protein [K04487; EC 2.8.1.7]
* sseA (BN159_2600): putative 3-mercaptopyruvate sulfurtransferase [K01011; EC 2.8.1.1, 2.8.1.2]
* cysA3 (BN159_4800): Putative thiosulfate sulfurtransferase [K01011; EC 2.8.1.1, 2.8.1.2]
* BN159_4298: hypothetical protein [K04085; EC 2.8.1.-]
* mnmA (BN159_2915): tRNA-specific 2-thiouridylase mnmA [K00566; EC 2.8.1.13]
* moaE (BN159_3187): molybdopterin biosynthesis protein E [K03635; EC 2.8.1.12]
* moaA (BN159_6710): Molybdenum cofactor biosynthesis protein A [K03639; EC 4.1.99.22]
* BN159_4886: hypothetical protein [K03636]
* BN159_5377: hypothetical protein [K03636]
* BN159_4797: hypothetical protein [K03636]
* BN159_3321: dinucleotide-utilizing enzyme [K21029; EC 2.7.7.80]
* moeZ (BN159_3227): putative adenylyltransferase/sulfurtransferase MoeZ [K21147; EC 2.7.7.80, 2.7.7.-, 2.8.1.11, 2.8.1.-]
* moaC (BN159_5088): Molybdenum cofactor biosynthesis protein C [K03637; EC 4.6.1.17]
* BN159_6330: hypothetical protein [K03154]
* cysM (BN159_5378): O-phosphoserine sulfhydrylase [K21148; EC 2.5.1.113]
* BN159_5376: Mov34/MPN/PAD-1 family protein [K21140; EC 3.13.1.6]

Name of this pathway: Sulfur relay system - Streptomyces davaonensis
KEGG pathway sdv04122
Class: Genetic Information Processing > Folding, sorting and degradation

Ubiquitin and ubiquitin-like proteins (Ubls) are signalling messengers that control many cellular functions, such as cell proliferation, apoptosis, and DNA repair. It is suggested that Ub-protein modification evolved from prokaryotic sulfurtransfer systems. Molybdenum cofactor (Moco) and thiamin are sulfur-containing cofactors whose biosynthesis includes a key sulfur transfer step that uses unique sulfur carrier proteins, MoaD and ThiS. Ubiquitin, MoaD, and ThiS are all structurally related proteins whose C-termini are activated through adenylation by homologous E1-like enzymes. s2T biosynthesis may share similar chemistry with Moco and thiamin synthesis. In Saccharomyces cerevisiae, Urm1 and Uba4 function as part of a ubl protein conjugation system, though they have sequence homology to bacterial sulfur-transfer enzymes and the ability to function in sulfur transfer.
